Other types of O-glycan biosynthesis - Georgenia sp. TF02-10
KEGG pathway gew00514
Organism: Georgenia sp. TF02-10 (Prokaryotes > Bacteria > Actinomycetota > Georgenia)
Projected from a reference pathway through KEGG orthologs, so not all of it need apply to this organism.
Only part of this genome's gene assignments is listed here.
Class: Metabolism > Glycan biosynthesis and metabolism

Reactions
Dolichyl phosphate D-mannose + [Protein]-L-serine <=> Dolichyl phosphate + G13027 (R07620, EC 2.4.1.109). Catalysed by dolichyl-phosphate-mannose-protein mannosyltransferase: MF406_04550.
